Organism: Arabidopsis thaliana
Source: MapMan bin assignment (Mercator4 X4, Ensembl Plants 39)

Genes assigned to this bin (3):
- AT5G15700 (DNA/RNA polymerases superfamily protein)
- MGP3 (male gametophyte defective 3)
- SCA3 (DNA/RNA polymerases superfamily protein)

MapMan bin: RNA biosynthesis > organelle machineries > RNA polymerase activities > nuclear-encoded organellar RNA polymerase (NEP)
Identifier: 15.9.1.1
Parent bin: RNA biosynthesis > organelle machineries > RNA polymerase activities
